Organism: Tepidibacter thalassicus DSM 15285. Proteins placed by automatic annotation (unreviewed entries).

Sub-pathway: carbamoyl phosphate from L-arginine
Step 1 of 2: arginine deiminase (EC 3.5.3.6). Genes: arcA (SAMN02744040_01605, A0A1M5S1X8)
  L-arginine + H2O = L-citrulline + NH4(+) [RHEA:19597]

Pathway: L-arginine degradation via ADI pathway (amino-acid degradation) in Tepidibacter thalassicus DSM 15285.
